Glycine, serine and threonine metabolism in Candidatus Arthromitus sp. SFB-rat-Yit
Subsystem of KBase model GCF_000283555.1, a genome-scale metabolic model of Candidatus Arthromitus sp. SFB-rat-Yit. It holds 10 reactions and 7 genes.
The model file names no subsystems; reactions are grouped by the subsystem or pathway that their identifiers have in BiGG, VMH, KEGG or MetaCyc, so a group may be only a fragment of its pathway.

reaction | equation | compartment | EC | gene rule | PMID
ATP:L-aspartate 4-phosphotransferase | ATP + L-Aspartate <=> ADP + 4-Phospho-L-aspartate | cytosol | 2.7.2.4 | RATSFB_RS00545 and RATSFB_RS03370 | -
L-Aspartate-4-semialdehyde:NADP+ oxidoreductase (phosphorylating) | NADPH + H+ + 4-Phospho-L-aspartate => NADP + Phosphate + L-Aspartate4-semialdehyde | cytosol | 1.2.1.11 | RATSFB_RS02225 | -
L-Homoserine:NAD+ oxidoreductase | NADH + H+ + L-Aspartate4-semialdehyde => NAD + L-Homoserine | cytosol | 1.1.1.3 | - | -
5,10-Methylenetetrahydrofolate:glycine hydroxymethyltransferase | H2O + Glycine + 5-10-Methylenetetrahydrofolate <=> L-Serine + Tetrahydrofolate | cytosol | 2.1.2.1 | RATSFB_RS03835 | -
glycine:oxygen oxidoreductase (deaminating) | H2O + O2 + Glycine => NH3 + H2O2 + Glyoxalate | cytosol | 1.4.3.19, 1.4.3.2, 1.4.3.3 | RATSFB_RS02705 | -
3-Phospho-D-glycerate:NAD+ 2-oxidoreductase | NAD + 3-Phosphoglycerate <=> NADH + H+ + 3-Phosphonooxypyruvate | cytosol | 1.1.1.95 | RATSFB_RS04760 | -
3-Phosphoserine:2-oxoglutarate aminotransferase | L-Glutamate + 3-Phosphonooxypyruvate => 2-Oxoglutarate + phosphoserine | cytosol | 2.6.1.52 | - | -
O-phospho-L-serine phosphohydrolase | H2O + phosphoserine => Phosphate + L-Serine | cytosol | 3.1.3.3 | RATSFB_RS02580 | -
L-threonine ammonia-lyase (2-oxobutanoate-forming) | L-Threonine => NH3 + 2-Oxobutyrate | cytosol | 4.3.1.19 | - | -
Succinyl-CoA:glycine C-succinyl-transferase(decarboxylating) | Glycine + H+ + Succinyl-CoA => CoA + CO2 + 5-Aminolevulinate | cytosol | 2.3.1.37 | - | -